External stimuli response > light > UV-B light > photoreceptor (UVR8)
Saccharum spontaneum, MapMan bin assignment (PLAZA 5.0)

Identifier: 26.1.3.1
Parent bin: External stimuli response > light > UV-B light

Genes assigned to this bin (4):
Sspon.05G0011080-3C Sspon.05G0011080-4D Sspon.05G0011080-2B Sspon.05G0011080-1A
